Urea cycle in Azospirillum cavernae

Class: Nitrogen metabolism. Proteins placed by automatic annotation (unreviewed entries).

Sub-pathway: L-ornithine and urea from L-arginine
Step 1 of 1: arginase (EC 3.5.3.1). Genes: rocF (D3877_23790, A0A418VQD4)
  L-arginine + H2O = urea + L-ornithine [RHEA:20569]
